Phosphatidylethanolamine biosynthesis in Nitrosococcus wardiae

Class: Phospholipid metabolism. Proteins placed by automatic annotation (unreviewed entries).

Sub-pathway: phosphatidylethanolamine from CDP-diacylglycerol
Step 2 of 2: phosphatidylserine decarboxylase (EC 4.1.1.65). Genes: psd (E3U44_06410, A0A4P7BXX5)
  a 1,2-diacyl-sn-glycero-3-phospho-L-serine + H(+) = a 1,2-diacyl-sn-glycero-3-phosphoethanolamine + CO2 [RHEA:20828]
